DTDP-L-rhamnose biosynthesis in Xylophilus ampelinus

Class: Carbohydrate biosynthesis. Proteins placed by automatic annotation (unreviewed entries).

Member: dTDP-4-dehydrorhamnose 3,5-epimerase (EC 5.1.3.13). Genes: DFQ15_10570 (A0A318SZW5)
  dTDP-4-dehydro-6-deoxy-alpha-D-glucose = dTDP-4-dehydro-beta-L-rhamnose [RHEA:16969]
Member: dTDP-4-dehydrorhamnose reductase (EC 1.1.1.133). Genes: DFQ15_10568 (A0A318SND6)
  dTDP-beta-L-rhamnose + NADP(+) = dTDP-4-dehydro-beta-L-rhamnose + NADPH + H(+) [RHEA:21796]
